EMBL GEMs Rhodomicrobium vannielii ATCC 17100: Pyruvate metabolism
Organism: Rhodomicrobium vannielii ATCC 17100
10 reactions and 9 genes.
The model file names no subsystems; reactions are grouped by the subsystem or pathway that their identifiers have in BiGG, VMH, KEGG or MetaCyc, so a group may be only a fragment of its pathway.

reaction | equation | compartment | EC | gene rule | PMID
ACKr: Acetate kinase | Acetate + ATP ⇌ Acetyl phosphate + ADP | cytosol | 2.7.2.15 | WP_013420489.1 | -
ACS: Acetyl-CoA synthetase | Acetate + ATP + Coenzyme A → Acetyl-CoA + AMP + Diphosphate | cytosol | 6.2.1.1 | WP_013417808.1 or WP_013419313.1 | -
ACALD: Acetaldehyde dehydrogenase (acetylating) | Acetaldehyde + Coenzyme A + Nicotinamide adenine dinucleotide ⇌ Acetyl-CoA + H+ + Nicotinamide adenine dinucleotide - reduced | cytosol | 1.2.1.10 | WP_041787828.1 | -
ADHEr: Acetaldehyde dehydrogenase | Acetyl-CoA + 2 H+ + 2 Nicotinamide adenine dinucleotide - reduced → Coenzyme A + Ethanol + 2 Nicotinamide adenine dinucleotide | cytosol | - | WP_041787828.1 | -
ALCD2x: Alcohol dehydrogenase (ethanol) | Ethanol + Nicotinamide adenine dinucleotide ⇌ Acetaldehyde + H+ + Nicotinamide adenine dinucleotide - reduced | cytosol | 1.1.1.71 | WP_013418362.1 or WP_013420537.1 or WP_041787828.1 | -
ALCD2ir: Alcohol dehydrogenase  reverse rxn  acetaldehyde   ethanol | Acetaldehyde + H+ + Nicotinamide adenine dinucleotide - reduced → Ethanol + Nicotinamide adenine dinucleotide | cytosol | 1.1.1.71 | WP_013420537.1 or WP_041787828.1 | -
SUCOAACTr: Succinyl-CoA:acetate CoA transferase | Acetate + Succinyl-CoA ⇌ Acetyl-CoA + Succinate | cytosol | 2.8.3.18 | WP_013418621.1 | -
LALDO: D-Lactaldehyde NAD+ oxidoreductase (glutathione-formylating) | Reduced glutathione + D-Lactaldehyde + Nicotinamide adenine dinucleotide ⇌ H+ + (R)-S-Lactoylglutathione + Nicotinamide adenine dinucleotide - reduced | cytosol | - | WP_013418362.1 | -
LDH_D: D-lactate dehydrogenase | D-Lactate + Nicotinamide adenine dinucleotide ⇌ H+ + Nicotinamide adenine dinucleotide - reduced + Pyruvate | cytosol | 1.1.1.28 | WP_013419585.1 | -
OAADC: Oxaloacetate decarboxylase | H+ + Oxaloacetate → CO2 + Pyruvate | cytosol | 4.1.1.3 | WP_013420677.1 | -